Organism: Ananas comosus
Source: PineappleCyc enzyme list, placed on PMN pathways by enzyme name (computationally predicted pathway/genome database)

Reaction steps:
1. chorismate + L-glutamine => H+ + anthranilate + L-glutamate + pyruvate (EC 4.1.3.27)
   enzyme: anthranilate synthase, encoded by Aco006824, Aco016879, Aco014098, Aco002951, Aco001389, Aco025530, Aco013408
2. anthranilate + 5-phospho-α-D-ribose 1-diphosphate => N-(5-phosphoribosyl)-anthranilate + diphosphate (EC 2.4.2.18)
   enzyme: anthranilate phosphoribosyl transferase, encoded by Aco022495, Aco028001, Aco016600, Aco025303
3. N-(5-phosphoribosyl)-anthranilate => 1-(2-carboxyphenylamino)-1-deoxy-D-ribulose 5-phosphate (EC 5.3.1.24)
   enzyme: phosphoribosylanthranilate isomerase, encoded by Aco004410
4. H+ + 1-(2-carboxyphenylamino)-1-deoxy-D-ribulose 5-phosphate => (1S,2R)-1-C-(indol-3-yl)glycerol 3-phosphate + CO2 + H2O (EC 4.1.1.48)
   enzyme: indole-3-glycerol phosphate synthase, encoded by Aco018974, Aco015298
5. (1S,2R)-1-C-(indol-3-yl)glycerol 3-phosphate => indole + D-glyceraldehyde 3-phosphate (EC 4.1.2.8)
   enzyme: indoleglycerol phosphate aldolase, encoded by Aco004220, Aco017393, Aco025886, Aco008462
6. L-serine + indole => L-tryptophan + H2O (EC 4.2.1.122)
   enzyme: tryptophan synthase, encoded by Aco004220, Aco017393, Aco025886, Aco008462

Genes (18): Aco006824, Aco016879, Aco014098, Aco002951, Aco001389, Aco025530, Aco013408, Aco022495, Aco028001, Aco016600, Aco025303, Aco004410, Aco018974, Aco015298, Aco004220, Aco017393, Aco025886, Aco008462

Pathway name: L-tryptophan biosynthesis

Identifier: TRPSYN-PWY
Pathway class: L-tryptophan Biosynthesis
Linked pathways: L-serine -> L-serine biosynthesis I; L-glutamine -> L-glutamine biosynthesis I; 5-phospho-α-D-ribose 1-diphosphate -> PRPP biosynthesis
Evidence in the reference record: experimental

Summary (from the reference record of this pathway):
Tryptophan is an essential amino acid. It is synthesized by plants and microbes. The tryptophan biosynthesis pathway in plants is essentially the same as it occurs in microbes[PMID 7640526]. The primary role of the pathway in microbes is to supply tryptophan for protein biosynthesis. In contrast, plants also use the pathway to provide precursors for the synthesis of plant hormone auxin and plant secondary metabolites including glucosinolates and alkaloids. Like its counterpart in microbes, the plant enzyme, anthranilate synthase, catalyzing the first step of the pathway is feed-back regulated by the end product tryptophan[PMID 7972519]. Interestingly, naturally occurring feedback-insensitive anthranilate synthase has been reported in a few plants[PMID 9625706, 16989878]. Expression of the Arabidopsis anthranilate synthase genes is induced by wounding and pathogen infection[PMID 8400875]. The pathway occurs in the chloroplast[PMID 7890741].
